# Peinf101Scf00359g05001 targets

Organism: Petunia inflata
Source: PlantRegMap
Method: promoter scan with the factor's binding motif, no further support

Genes with the motif in their promoter (714):
Peinf101Scf00118g12012, Peinf101Scf00947g07012, Peinf101Scf00400g05007, Peinf101Scf04030g00016, Peinf101Scf02160g05055, Peinf101Scf01595g08006, Peinf101Scf07165g00013, Peinf101Scf00001g19004, Peinf101Scf00049g05019, Peinf101Scf00754g02011, Peinf101Scf00067g03018, Peinf101Scf02382g08034, Peinf101Scf01218g12001, Peinf101Scf00688g02002, Peinf101Scf00293g06001, Peinf101Scf01192g05037, Peinf101Scf08917g00004, Peinf101Scf01380g06022, Peinf101Scf00156g15010, Peinf101Scf01271g02031, Peinf101Scf01349g03023, Peinf101Scf00060g09020, Peinf101Ctg12679403g00001, Peinf101Scf01609g02014, Peinf101Scf00743g02025,
Peinf101Scf00745g00016, Peinf101Scf00055g20009, Peinf101Scf03917g00011, Peinf101Scf00001g26024, Peinf101Scf00652g00018, Peinf101Scf02318g06025, Peinf101Scf00244g13027, Peinf101Scf00339g04008, Peinf101Scf00236g08024, Peinf101Scf00909g17003, Peinf101Scf00408g01019, Peinf101Scf00214g11020, Peinf101Scf00357g06029, Peinf101Scf00071g22010, Peinf101Scf03815g00013, Peinf101Scf01810g03015, Peinf101Scf01416g01016, Peinf101Scf02730g00025, Peinf101Ctg13570790g00003, Peinf101Scf00415g15021, Peinf101Scf00168t18001, Peinf101Scf00999g03048, Peinf101Scf00500g18024, Peinf101Scf00150g09035, Peinf101Scf00914g05030,
Peinf101Scf00575g05004, Peinf101Scf00171g06021, Peinf101Scf01633g06039, Peinf101Scf02317g00062, Peinf101Scf00889g21034, Peinf101Scf00676g02005, Peinf101Scf00442g05019, Peinf101Scf01768g00031, Peinf101Scf00441g08008, Peinf101Scf00889g15036, Peinf101Scf00506g12026, Peinf101Scf01320g04001, Peinf101Scf01214g04055, Peinf101Scf01292g04016, Peinf101Scf01857g01001, Peinf101Scf00856g04011, Peinf101Scf00837g05008, Peinf101Scf00413g05009, Peinf101Scf00418g11018, Peinf101Scf00178g13003, Peinf101Scf00169g17016, Peinf101Scf00930g08010, Peinf101Scf00417g00021, Peinf101Scf02160g05054, Peinf101Scf00665g14018,
Peinf101Scf00791g11030, Peinf101Scf01069g00028, Peinf101Scf00643g01003, Peinf101Scf03679g04018, Peinf101Scf03351g00005, Peinf101Scf00409g01023, Peinf101Scf00898g04044, Peinf101Scf00101g04026, Peinf101Scf01092g00019, Peinf101Scf01380g04018, Peinf101Scf00679g04003, Peinf101Scf01533g02033, Peinf101Scf02316g00012, Peinf101Scf00889g10037, Peinf101Scf03007g00005, Peinf101Scf00198g01011, Peinf101Scf00137g04019, Peinf101Scf01533g02044, Peinf101Scf00594g01027, Peinf101Scf00613g11004, Peinf101Scf00146g15055, Peinf101Scf00870g00004, Peinf101Scf01357g01023, Peinf101Scf01180g04017, Peinf101Scf02393g00003,
Peinf101Scf01701g04001, Peinf101Scf00650g10009, Peinf101Scf01393g08036, Peinf101Scf00149g05036, Peinf101Scf09386g00003, Peinf101Scf01633g04036, Peinf101Scf00060g01011, Peinf101Scf00216g05025, Peinf101Scf01272g00027, Peinf101Scf00902g01029, Peinf101Scf01844g04017, Peinf101Scf00713g03023, Peinf101Scf05168g00063, Peinf101Scf01630g00001, Peinf101Scf00889g06002, Peinf101Scf02415g00007, Peinf101Scf00523g04024, Peinf101Scf02757g03069, Peinf101Scf01083g00012, Peinf101Scf00811g00054, Peinf101Scf00514g10003, Peinf101Scf02593g01046, Peinf101Scf00930g05002, Peinf101Scf00674g06003, Peinf101Scf00255g06071,
Peinf101Scf03005g07037, Peinf101Scf00650g25039, Peinf101Scf03053g00009, Peinf101Scf01179g02031, Peinf101Scf01142g09033, Peinf101Scf00653g04002, Peinf101Scf03744g00037, Peinf101Scf00109g00004, Peinf101Scf00137g08022, Peinf101Scf01169g01018, Peinf101Scf00384g01009, Peinf101Scf00408g09011, Peinf101Scf00753g11015, Peinf101Scf00278g05049, Peinf101Scf00674g07021, Peinf101Scf01611g02012, Peinf101Scf00487g13017, Peinf101Ctg12857149g00001, Peinf101Scf01777g00003, Peinf101Scf00721g00015, Peinf101Scf02141g00036, Peinf101Ctg13144730g00001, Peinf101Scf00928g09018, Peinf101Scf01602g02017, Peinf101Scf03933g00006,
Peinf101Scf00091g27011, Peinf101Scf01380g02049, Peinf101Scf06119g00002, Peinf101Scf00974g14018, Peinf101Scf00774t02002, Peinf101Scf00058g04014, Peinf101Scf00421g09008, Peinf101Scf01436g06020, Peinf101Scf01452g12017, Peinf101Scf00736g23017, Peinf101Scf00694g03009, Peinf101Scf01218g09020, Peinf101Scf03039g05049, Peinf101Scf00642g03015, Peinf101Scf00427g00009, Peinf101Scf01349g10031, Peinf101Scf00267g08009, Peinf101Scf01556g11008, Peinf101Scf00346g17015, Peinf101Scf00575g02016, Peinf101Scf02481g00009, Peinf101Ctg11533281g00001, Peinf101Scf00590g27015, Peinf101Scf00262g02008, Peinf101Scf03752g00022,
Peinf101Scf00076g16009, Peinf101Scf01741t00001, Peinf101Scf00930g00003, Peinf101Scf00150g10004, Peinf101Scf00571g11009, Peinf101Scf00099g03010, Peinf101Ctg13524734g00004, Peinf101Scf00347g13025, Peinf101Scf00914g02003, Peinf101Scf00118g12009, Peinf101Scf00359g06027, Peinf101Scf00962g14029, Peinf101Scf01770g01003, Peinf101Scf01533g03055, Peinf101Scf02382g09079, Peinf101Scf01539g05026, Peinf101Scf00478g10014, Peinf101Scf01452g18022, Peinf101Scf02920g02048, Peinf101Scf01482g12003, Peinf101Scf00442g06054, Peinf101Scf01851g00028, Peinf101Scf00870g00003, Peinf101Scf02300g00021, Peinf101Scf01061g07003,
Peinf101Scf01271g00023, Peinf101Scf00756g00030, Peinf101Scf01748g00005, Peinf101Scf00087g11018, Peinf101Scf05625g00008, Peinf101Scf02502g03028, Peinf101Scf01945g03022, Peinf101Scf01186g04022, Peinf101Scf01468g04009, Peinf101Scf00121g14012, Peinf101Scf00056g18032, Peinf101Scf14140g00001, Peinf101Scf00301g04020, Peinf101Scf00039g06007, Peinf101Scf00634g10019, Peinf101Scf00901g04008, Peinf101Ctg13657917g00004, Peinf101Scf00753g02017, Peinf101Scf01480g08001, Peinf101Scf00244g05009, Peinf101Scf00413g06022, Peinf101Scf00527g09013, Peinf101Scf00421g11002, Peinf101Scf01261g01023, Peinf101Scf00032g04019,
Peinf101Scf00898g00006, Peinf101Scf00650g16008, Peinf101Scf04571g00008, Peinf101Scf00019g08037, Peinf101Scf01468g01018, Peinf101Scf00559g04018, Peinf101Scf01471g00010, Peinf101Scf01427g06031, Peinf101Scf02631g03012, Peinf101Scf03205g00010, Peinf101Scf00743g02002, Peinf101Scf01676g02015, Peinf101Scf00777g03025, Peinf101Scf00500g16012, Peinf101Scf00197g24013, Peinf101Scf00930g15006, Peinf101Scf01491g02011, Peinf101Scf01633g10027, Peinf101Scf01192g05053, Peinf101Scf00230t05001, Peinf101Scf00132g14004, Peinf101Scf00395g02037, Peinf101Scf01262g04030, Peinf101Scf00657g03027, Peinf101Scf00554g05003,
Peinf101Scf02339g09002, Peinf101Scf00982g03004, Peinf101Scf00898g04013, Peinf101Scf00150g12013, Peinf101Scf11408g00010, Peinf101Scf00278g04021, Peinf101Scf00306g02009, Peinf101Scf00911g10024, Peinf101Scf02040g00018, Peinf101Scf00061g02026, Peinf101Scf00152g05010, Peinf101Scf01961g00030, Peinf101Scf01507g00002, Peinf101Scf00030g07002, Peinf101Scf00386g07024, Peinf101Scf00937g00004, Peinf101Scf00100g05004, Peinf101Scf00129g03019, Peinf101Scf01668g00021, Peinf101Scf00408t05001, Peinf101Scf00055g13014, Peinf101Scf00129g00010, Peinf101Scf01662g03011, Peinf101Scf00498g01002, Peinf101Scf00421g11013,
Peinf101Scf03000g00025, Peinf101Scf00267g06003, Peinf101Scf03526t03001, Peinf101Scf00082g05034, Peinf101Scf01689g00012, Peinf101Scf02695g00022, Peinf101Scf00576g01019, Peinf101Scf00248g04009, Peinf101Scf00120g07020, Peinf101Scf00523g02002, Peinf101Scf00650g11046, Peinf101Scf00382g11005, Peinf101Scf02318g05034, Peinf101Scf00384g01022, Peinf101Scf01836t06001, Peinf101Scf01755g00026, Peinf101Scf00050g00006, Peinf101Scf02160g05050, Peinf101Scf01579g03008, Peinf101Scf00200g01010, Peinf101Scf00737g12018, Peinf101Scf03538g00013, Peinf101Scf00641g00011, Peinf101Scf00170g02017, Peinf101Scf08146g00018,
Peinf101Scf04901g00022, Peinf101Scf01844g04025, Peinf101Ctg13350408g00001, Peinf101Scf05306g00013, Peinf101Scf00777g01018, Peinf101Scf01048g03014, Peinf101Scf03039g01016, Peinf101Scf04218g00006, Peinf101Scf00622g09013, Peinf101Scf07987g00007, Peinf101Scf00318g06010, Peinf101Scf02945g00001, Peinf101Ctg13431828g00003, Peinf101Scf01985g02017, Peinf101Scf20185g00002, Peinf101Scf00236g28008, Peinf101Scf00889g22007, Peinf101Scf00206g09017, Peinf101Scf14022g00005, Peinf101Scf00459g02010, Peinf101Scf00206g00006, Peinf101Scf00514g04003, Peinf101Scf02451g00001, Peinf101Scf00921g00007, Peinf101Scf00162t01001,
Peinf101Scf00442g00020, Peinf101Scf01271g04030, Peinf101Scf00534g02005, Peinf101Scf01142g01036, Peinf101Scf02892g00022, Peinf101Scf00442g03018, Peinf101Scf02107g00020, Peinf101Scf00120g14033, Peinf101Scf02046g00012, Peinf101Scf00847g01006, Peinf101Scf00255g10023, Peinf101Scf15147g00001, Peinf101Scf00030g00005, Peinf101Scf03382g00056, Peinf101Scf00679g00017, Peinf101Scf02469g00002, Peinf101Scf00889g16027, Peinf101Scf05181g00002, Peinf101Scf01306g01030, Peinf101Scf00857g09021, Peinf101Scf00553g00021, Peinf101Scf00567g06042, Peinf101Scf01916g02007, Peinf101Scf01468g06040, Peinf101Scf00442g04017,
Peinf101Scf00074g03009, Peinf101Scf00437g12009, Peinf101Scf00571g01013, Peinf101Scf00774g01015, Peinf101Scf00962g26058, Peinf101Scf00500g20024, Peinf101Scf00461g02025, Peinf101Scf00457g09032, Peinf101Scf00007g06011, Peinf101Scf03182g00010, Peinf101Scf00901g00008, Peinf101Scf02215g01021, Peinf101Scf00719g05007, Peinf101Scf03734g00005, Peinf101Scf00982g04006, Peinf101Scf01862g00022, Peinf101Scf01482g10004, Peinf101Scf01964g00031, Peinf101Scf05888g00047, Peinf101Ctg12979011g00002, Peinf101Scf00172g11025, Peinf101Scf02008g04022, Peinf101Scf00452g03020, Peinf101Scf01093g10009, Peinf101Scf02227t00002,
Peinf101Scf01203g13023, Peinf101Scf01203g13021, Peinf101Ctg13623361g00002, Peinf101Scf01502g02021, Peinf101Scf01349g06001, Peinf101Scf00692g18021, Peinf101Scf01889g12007, Peinf101Scf01222g01013, Peinf101Scf00155g01002, Peinf101Scf03236g00009, Peinf101Scf00889g21033, Peinf101Scf02312g03027, Peinf101Scf02279g03028, Peinf101Ctg13770776g00003, Peinf101Scf00055g18016, Peinf101Scf01099g07003, Peinf101Scf00954g04016, Peinf101Scf04371g00007, Peinf101Scf00120g10021, Peinf101Scf00598g00036, Peinf101Scf02925g00005, Peinf101Scf00249g12012, Peinf101Scf02016g04021, Peinf101Scf00278g05034, Peinf101Scf02682g00044,
Peinf101Scf00170g02019, Peinf101Scf01736g00019, Peinf101Scf01436g09023, Peinf101Scf00079g00022, Peinf101Scf02016g03040, Peinf101Scf00782g11028, Peinf101Scf02312g03024, Peinf101Scf01200g09019, Peinf101Scf00813g02019, Peinf101Scf02107g02061, Peinf101Scf01556g10005, Peinf101Scf00261g11013, Peinf101Scf01468g01020, Peinf101Scf00294g01016, Peinf101Scf00044g12002, Peinf101Scf00336g08022, Peinf101Scf00962g05028, Peinf101Scf01143g02029, Peinf101Scf00264g04031, Peinf101Scf01933g07001, Peinf101Scf01199g03002, Peinf101Scf01154g02019, Peinf101Scf17730g00001, Peinf101Scf00946g04003, Peinf101Scf00680g06015,
Peinf101Scf06304g00005, Peinf101Scf00457t16001, Peinf101Scf03112g00007, Peinf101Scf02093g04015, Peinf101Scf00733g01012, Peinf101Scf00682g01012, Peinf101Scf00763g05002, Peinf101Scf00062g10004, Peinf101Scf00507g05011, Peinf101Scf00706g02008, Peinf101Scf01633g02005, Peinf101Scf00070g08013, Peinf101Scf01192g03042, Peinf101Scf01179g02030, Peinf101Scf00731g01037, Peinf101Scf01479g00002, Peinf101Scf00782g15018, Peinf101Scf00809g03018, Peinf101Scf00590g25003, Peinf101Scf00269g00021, Peinf101Scf00351g10010, Peinf101Scf00925g06020, Peinf101Scf00373g34003, Peinf101Scf00959g04032, Peinf101Scf02722g00037,
Peinf101Scf00569g04010, Peinf101Scf02317g00015, Peinf101Scf01889g04008, Peinf101Scf00536g14016, Peinf101Scf02138g01027, Peinf101Scf00049g09034, Peinf101Scf00609g03011, Peinf101Scf00689g00015, Peinf101Scf01638g01001, Peinf101Scf01380g01034, Peinf101Scf00631g04001, Peinf101Scf00044g20020, Peinf101Scf03463g00002, Peinf101Scf01145g08011, Peinf101Scf03063g00017, Peinf101Scf00384g05020, Peinf101Scf00500g07031, Peinf101Scf01261g01021, Peinf101Scf01633g11002, Peinf101Scf01119g09018, Peinf101Scf00857g05002, Peinf101Scf01550g02017, Peinf101Scf00824g01007, Peinf101Scf01142g07031, Peinf101Scf00289g03004,
Peinf101Scf00239g13019, Peinf101Scf01503g00009, Peinf101Scf03816g00011, Peinf101Scf00734g12029, Peinf101Scf04682g00003, Peinf101Scf02206g05019, Peinf101Scf01533g04027, Peinf101Ctg12958047g00001, Peinf101Scf00607g00012, Peinf101Scf00665g14021, Peinf101Scf00650g03018, Peinf101Scf00211g03005, Peinf101Scf01452g15034, Peinf101Scf00102g15006, Peinf101Scf00078g02011, Peinf101Scf01889g07049, Peinf101Scf00457g24006, Peinf101Scf00545g03021, Peinf101Scf02318g00035, Peinf101Scf01166g01006, Peinf101Scf00013g03011, Peinf101Scf00001g15020, Peinf101Scf01533g03052, Peinf101Scf01736g00008, Peinf101Scf00896t01001,
Peinf101Scf01020g00008, Peinf101Scf01468g03047, Peinf101Scf00821g02020, Peinf101Scf01272g05029, Peinf101Scf01267g01040, Peinf101Scf08167g00006, Peinf101Scf00191g26010, Peinf101Scf00665g02026, Peinf101Scf01046g12006, Peinf101Scf05495g00050, Peinf101Scf00091g01021, Peinf101Scf00277g07003, Peinf101Scf00480g11010, Peinf101Scf00168g32021, Peinf101Scf03526g04018, Peinf101Scf01964g01039, Peinf101Scf00191g11016, Peinf101Scf00421g09002, Peinf101Scf00038g05008, Peinf101Scf00876g06006, Peinf101Scf01192g01029, Peinf101Scf00992g04022, Peinf101Scf01659g02008, Peinf101Scf02495g00001, Peinf101Scf01495g00039,
Peinf101Scf00146g09021, Peinf101Scf00516g10005, Peinf101Scf00287g17023, Peinf101Scf00487g11005, Peinf101Scf06173g00006, Peinf101Scf15549g00001, Peinf101Scf00973g02022, Peinf101Scf03029g01022, Peinf101Scf02544g00007, Peinf101Scf01632g00003, Peinf101Scf00665g11024, Peinf101Scf02740g00014, Peinf101Ctg13722180g00003, Peinf101Scf01518g00019, Peinf101Scf01452t16001, Peinf101Scf01402g01023, Peinf101Scf00782g02056, Peinf101Scf00575g00008, Peinf101Scf01969g06030, Peinf101Scf00221g06017, Peinf101Scf00078g00011, Peinf101Scf00476g09012, Peinf101Scf02757g00005, Peinf101Scf00371g03014, Peinf101Scf05146g00013,
Peinf101Scf01595g01008, Peinf101Scf00747g02033, Peinf101Scf00500g16044, Peinf101Scf06079g00018, Peinf101Scf16998g00001, Peinf101Scf00789g11006, Peinf101Scf02678g00025, Peinf101Scf05424g00007, Peinf101Scf00330g10042, Peinf101Scf01402g01012, Peinf101Scf01118g04012, Peinf101Scf00675g07013, Peinf101Scf01380g04035, Peinf101Scf00564g05001, Peinf101Scf00226g36002, Peinf101Scf00408g06012, Peinf101Scf01192g03050, Peinf101Scf01271g10021, Peinf101Scf03039g06038, Peinf101Scf00938g03001, Peinf101Scf01178g02009, Peinf101Scf00230g02025, Peinf101Scf02382g04041, Peinf101Scf01560g00005, Peinf101Scf00782g00019,
Peinf101Scf00879g08022, Peinf101Scf01670g00010, Peinf101Scf03993g00023, Peinf101Scf00359g08040, Peinf101Scf01482g15035, Peinf101Scf00645g07009, Peinf101Scf01741g00011, Peinf101Scf01767g00010, Peinf101Scf02318g11075, Peinf101Scf02272g00045, Peinf101Scf01016g06009, Peinf101Scf00019g02023, Peinf101Scf00019g16015, Peinf101Scf01662g03013, Peinf101Scf02318g04021, Peinf101Scf00301g05022, Peinf101Scf01889g05025, Peinf101Scf00027g00003, Peinf101Scf00029g02023, Peinf101Scf01467g00015, Peinf101Scf01368g06029, Peinf101Scf00056g18034, Peinf101Scf00367g00013, Peinf101Scf01001g00032, Peinf101Scf01037g06007,
Peinf101Scf00167g07011, Peinf101Ctg13469878g00001, Peinf101Scf01642g02021, Peinf101Scf00357g09010, Peinf101Scf03438g00034, Peinf101Scf00137g07018, Peinf101Scf03734g00001, Peinf101Scf00699g01006, Peinf101Scf00791g13042, Peinf101Scf00306g00010, Peinf101Scf00633g07029, Peinf101Scf04403g03069, Peinf101Scf00635g09015, Peinf101Scf00486g00014, Peinf101Scf00159g06015, Peinf101Scf00789g05003, Peinf101Scf00756g00004, Peinf101Scf00735g03015, Peinf101Scf00099g04016, Peinf101Scf00039g13004, Peinf101Scf00172g05013, Peinf101Scf00559g11014, Peinf101Scf00753g15010, Peinf101Scf00197g16021, Peinf101Scf03990g00016,
Peinf101Scf01632g06035, Peinf101Scf00011g08004, Peinf101Scf00737g05011, Peinf101Scf00261g15016, Peinf101Scf02980g00010, Peinf101Scf00062g06024, Peinf101Scf00035g40001, Peinf101Scf00244g13026, Peinf101Scf01241g11011, Peinf101Scf03553g00010, Peinf101Scf01177g05010, Peinf101Scf02073g01023, Peinf101Scf00077g00023, Peinf101Scf00055g14022, Peinf101Scf05217g00001, Peinf101Scf01645g00011, Peinf101Scf00898g00029, Peinf101Scf01077g13022, Peinf101Scf01844g05027, Peinf101Scf00664g14032, Peinf101Scf00992g04031, Peinf101Scf01676g02009, Peinf101Scf02135g03018, Peinf101Scf00575g01036, Peinf101Scf01271g03033,
Peinf101Scf00395g01005, Peinf101Scf00643g02009, Peinf101Scf04355g00013, Peinf101Scf00604g01019, Peinf101Scf01006g00006, Peinf101Scf02171g00009, Peinf101Scf00032g04018, Peinf101Scf04890g00019, Peinf101Scf03553g00009, Peinf101Scf01539g05029, Peinf101Scf00060g02009, Peinf101Scf00074g01014, Peinf101Scf00445g02021, Peinf101Scf00321g02014, Peinf101Scf00487g09020, Peinf101Scf01001g00003, Peinf101Scf01633g04033, Peinf101Scf01359g00015, Peinf101Scf01730g00035, Peinf101Scf01645g01008, Peinf101Scf02206g02017, Peinf101Scf01365g03024, Peinf101Scf01075g00001, Peinf101Scf00713g12011, Peinf101Scf01178g04021,
Peinf101Scf00777g02027, Peinf101Scf00889g03031, Peinf101Scf00145g19008, Peinf101Scf00132g04008, Peinf101Scf00003g00001, Peinf101Scf00889g11011, Peinf101Scf01200g05020, Peinf101Scf01341g01041, Peinf101Scf02809g00018, Peinf101Scf00815g03006, Peinf101Scf01402g03042, Peinf101Scf03220g00010, Peinf101Scf02332g01006, Peinf101Scf01021g05005, Peinf101Scf01794g04003, Peinf101Scf00138g04009, Peinf101Scf00650g20046, Peinf101Scf01985g02004, Peinf101Scf00278g03004, Peinf101Scf01142g07001, Peinf101Scf00076g13012, Peinf101Scf03596g00023, Peinf101Scf01175g02012, Peinf101Scf00149g00003, Peinf101Scf00782g17013,
Peinf101Scf00514g06007, Peinf101Scf00384g00012, Peinf101Scf01556g10035, Peinf101Scf02573g02022, Peinf101Scf01748g00012, Peinf101Scf03747g00016, Peinf101Scf00447g03026, Peinf101Scf00471g01038, Peinf101Scf14460g00003, Peinf101Scf01203g05015, Peinf101Scf00339g06021, Peinf101Scf00156g13011, Peinf101Scf00723g01004, Peinf101Scf01326g07017
